Lipoic acid metabolism - Limnobacter thiooxidans
KEGG pathway lto00785
Organism: Limnobacter thiooxidans (Prokaryotes > Bacteria > Betaproteobacteria > Limnobacter)
The steps and any description are KEGG's general ones. This genome's genes are matched to them by orthology.
Class: Metabolism > Metabolism of cofactors and vitamins

[Pyruvate oxidation, pyruvate => acetyl-CoA (module M00307, complete in this genome)]
1) Pyruvate + Thiamin diphosphate => 2-(alpha-Hydroxyethyl)thiamine diphosphate. Pyruvate + Thiamin diphosphate <=> 2-(alpha-Hydroxyethyl)thiamine diphosphate + CO2 (R00014, EC 1.2.4.1). Catalysed by pyruvate dehydrogenase E1 component: aceE (RGQ30_13470).
2) 2-(alpha-Hydroxyethyl)thiamine diphosphate + Enzyme N6-(lipoyl)lysine <=> [Dihydrolipoyllysine-residue acetyltransferase] S-acetyldihydrolipoyllysine + Thiamin diphosphate (R03270, EC 1.2.4.1). Catalysed by pyruvate dehydrogenase E1 component: aceE.
3) [Dihydrolipoyllysine-residue acetyltransferase] S-acetyldihydrolipoyllysine => Acetyl-CoA + Enzyme N6-(dihydrolipoyl)lysine. Acetyl-CoA + Enzyme N6-(dihydrolipoyl)lysine <=> CoA + [Dihydrolipoyllysine-residue acetyltransferase] S-acetyldihydrolipoyllysine (R02569, EC 2.3.1.12). Catalysed by pyruvate dehydrogenase E2 component (dihydrolipoyllysine-residue acetyltransferase): aceF (RGQ30_13480).
  Alternative to steps 1-3: Pyruvate => Acetyl-CoA. Pyruvate + CoA + NAD+ <=> Acetyl-CoA + CO2 + NADH + H+ (R00209, EC 1.2.1.104). Catalysed by pyruvate dehydrogenase E1 component: aceE; dihydrolipoyl dehydrogenase: lpdA_1 (RGQ30_13490), lpdA_2 (RGQ30_18640); pyruvate dehydrogenase E2 component (dihydrolipoyllysine-residue acetyltransferase): aceF.
4) Enzyme N6-(dihydrolipoyl)lysine <=> Enzyme N6-(lipoyl)lysine. Enzyme N6-(dihydrolipoyl)lysine + NAD+ <=> Enzyme N6-(lipoyl)lysine + NADH + H+ (R07618, EC 1.8.1.4). Catalysed by dihydrolipoyl dehydrogenase: lpdA_1, lpdA_2.

[Lipoic acid biosynthesis, plants and bacteria, octanoyl-ACP => dihydrolipoyl-E2/H (module M00881, complete in this genome)]
1) Octanoyl-[acp] => [Lipoyl-carrier protein E2]-N6-octanoyl-L-lysine. Octanoyl-[acp] + Lipoyl-carrier protein E2 <=> [Lipoyl-carrier protein E2]-N6-octanoyl-L-lysine + Acyl-carrier protein (R12427, EC 2.3.1.181). Catalysed by lipoyl(octanoyl) transferase: lipB (RGQ30_29560).
2) [Lipoyl-carrier protein E2]-N6-octanoyl-L-lysine => Enzyme N6-(dihydrolipoyl)lysine. [Lipoyl-carrier protein E2]-N6-octanoyl-L-lysine + [Fe-S] cluster scaffold protein carrying a [4Fe-4S]2+ cluster + 2 S-Adenosyl-L-methionine + 2 Reduced [2Fe-2S] ferredoxin + 8 H+ <=> Enzyme N6-(dihydrolipoyl)lysine + [Fe-S] cluster scaffold protein + 2 Hydrogen sulfide + 4 Fe2+ + 2 L-Methionine + 2 5'-Deoxyadenosine + 2 Oxidized [2Fe-2S] ferredoxin (R12423, EC 2.8.1.8). Catalysed by lipoyl synthase: lipA (RGQ30_29550).
3) From the substrate of step 1: Octanoyl-[acp] => [Glycine cleavage system H]-N6-octanoyl-L-lysine. Octanoyl-[acp] + Glycine cleavage system H <=> [Glycine cleavage system H]-N6-octanoyl-L-lysine + Acyl-carrier protein (R12428, EC 2.3.1.181). Catalysed by lipoyl(octanoyl) transferase: lipB.
4) [Glycine cleavage system H]-N6-octanoyl-L-lysine => Dihydrolipoylprotein. [Glycine cleavage system H]-N6-octanoyl-L-lysine + [Fe-S] cluster scaffold protein carrying a [4Fe-4S]2+ cluster + 2 S-Adenosyl-L-methionine + 2 Reduced [2Fe-2S] ferredoxin + 8 H+ <=> Dihydrolipoylprotein + [Fe-S] cluster scaffold protein + 2 Hydrogen sulfide + 4 Fe2+ + 2 L-Methionine + 2 5'-Deoxyadenosine + 2 Oxidized [2Fe-2S] ferredoxin (R12424, EC 2.8.1.8). Catalysed by lipoyl synthase: lipA.

[Further reactions]
  Dihydrolipoylprotein <=> Lipoylprotein. Dihydrolipoylprotein + NAD+ <=> Lipoylprotein + NADH + H+ (R03815, EC 1.8.1.4). Catalysed by dihydrolipoyl dehydrogenase: lpdA_1, lpdA_2.
  2-Oxoglutarate + Thiamin diphosphate => 3-Carboxy-1-hydroxypropyl-ThPP. 2-Oxoglutarate + Thiamin diphosphate <=> 3-Carboxy-1-hydroxypropyl-ThPP + CO2 (R00621, EC 1.2.4.2). Catalysed by 2-oxoglutarate dehydrogenase E1 component: RGQ30_18660.
  3-Carboxy-1-hydroxypropyl-ThPP + Enzyme N6-(lipoyl)lysine <=> [Dihydrolipoyllysine-residue succinyltransferase] S-succinyldihydrolipoyllysine + Thiamin diphosphate (R03316, EC 1.2.4.2). Catalysed by 2-oxoglutarate dehydrogenase E1 component: RGQ30_18660.
  [Dihydrolipoyllysine-residue succinyltransferase] S-glutaryldihydrolipoyllysine => Enzyme N6-(dihydrolipoyl)lysine + Glutaryl-CoA. Glutaryl-CoA + Enzyme N6-(dihydrolipoyl)lysine <=> CoA + [Dihydrolipoyllysine-residue succinyltransferase] S-glutaryldihydrolipoyllysine (R02571, EC 2.3.1.61). Catalysed by 2-oxoglutarate dehydrogenase E2 component (dihydrolipoamide succinyltransferase): odhB (RGQ30_18650).
  [Dihydrolipoyllysine-residue succinyltransferase] S-succinyldihydrolipoyllysine => Succinyl-CoA + Enzyme N6-(dihydrolipoyl)lysine. Succinyl-CoA + Enzyme N6-(dihydrolipoyl)lysine <=> CoA + [Dihydrolipoyllysine-residue succinyltransferase] S-succinyldihydrolipoyllysine (R02570, EC 2.3.1.61). Catalysed by 2-oxoglutarate dehydrogenase E2 component (dihydrolipoamide succinyltransferase): odhB.

[Modules complete in this genome]
  Pyruvate oxidation, pyruvate => acetyl-CoA (M00307)
  Lipoic acid biosynthesis, plants and bacteria, octanoyl-ACP => dihydrolipoyl-E2/H (M00881)
